# Cytoskeleton organisation > microtubular network > microtubule dynamics > microtubule (MT) plus-end-tracking > MT plus-end-tracking protein (SPR1)

Organism: Sequoiadendron giganteum
Source: MapMan bin assignment (PLAZA 5.0)

Genes assigned to this bin (5):
SEGI_02036, SEGI_05303, SEGI_25309, SEGI_27918, SEGI_29924

Identifier: 20.1.5.1.3
Parent bin: Cytoskeleton organisation > microtubular network > microtubule dynamics > microtubule (MT) plus-end-tracking
